# Fatty acid degradation - Apis mellifera (honey bee)
KEGG pathway ame00071
Organism: Apis mellifera (honey bee) (Eukaryotes > Animals > Insects > Hymenoptera)
Derived from the reference map by orthology, which does not show that the pathway is active here.
Class: Metabolism > Lipid metabolism

beta-Oxidation (module M00087, complete in this genome):
1. Palmitoyl-CoA => trans-Hexadec-2-enoyl-CoA. Palmitoyl-CoA + FAD <=> trans-Hexadec-2-enoyl-CoA + FADH2 (R01279, EC 1.3.3.6, 1.3.8.7, 1.3.8.9). Catalysed by acyl-CoA oxidase: 412020, 552757; acyl-CoA dehydrogenase: Mcad (408567); very long chain acyl-CoA dehydrogenase: Acadvl (412025).
2. trans-Hexadec-2-enoyl-CoA <=> (S)-3-Hydroxyhexadecanoyl-CoA. (S)-3-Hydroxyhexadecanoyl-CoA <=> trans-Hexadec-2-enoyl-CoA + H2O (R04738, EC 4.2.1.17). Catalysed by enoyl-CoA hydratase: Echs1 (409150); enoyl-CoA hydratase / long-chain 3-hydroxyacyl-CoA dehydrogenase: Mtpalpha (410325).
3. (S)-3-Hydroxyhexadecanoyl-CoA <=> 3-Oxopalmitoyl-CoA. (S)-3-Hydroxyhexadecanoyl-CoA + NAD+ <=> 3-Oxopalmitoyl-CoA + NADH + H+ (R04737, EC 1.1.1.211). Catalysed by enoyl-CoA hydratase / long-chain 3-hydroxyacyl-CoA dehydrogenase: Mtpalpha.
4. 3-Oxopalmitoyl-CoA <=> Tetradecanoyl-CoA + Acetyl-CoA. Tetradecanoyl-CoA + Acetyl-CoA <=> CoA + 3-Oxopalmitoyl-CoA (R03991, EC 2.3.1.16). Catalysed by acetyl-CoA acyltransferase 2: yip2 (408291); acetyl-CoA acyltransferase: Mtpbeta (551775).
5. Tetradecanoyl-CoA => trans-Tetradec-2-enoyl-CoA. Tetradecanoyl-CoA + FAD <=> trans-Tetradec-2-enoyl-CoA + FADH2 (R03990, EC 1.3.3.6, 1.3.8.7, 1.3.8.9). Catalysed by acyl-CoA oxidase: 412020, 552757; acyl-CoA dehydrogenase: Mcad; very long chain acyl-CoA dehydrogenase: Acadvl.
6. trans-Tetradec-2-enoyl-CoA <=> (S)-3-Hydroxytetradecanoyl-CoA. (S)-3-Hydroxytetradecanoyl-CoA <=> trans-Tetradec-2-enoyl-CoA + H2O (R04740, EC 4.2.1.17). Catalysed by enoyl-CoA hydratase: Echs1; enoyl-CoA hydratase / long-chain 3-hydroxyacyl-CoA dehydrogenase: Mtpalpha.
7. (S)-3-Hydroxytetradecanoyl-CoA <=> 3-Oxotetradecanoyl-CoA. (S)-3-Hydroxytetradecanoyl-CoA + NAD+ <=> 3-Oxotetradecanoyl-CoA + NADH (R04739, EC 1.1.1.211). Catalysed by enoyl-CoA hydratase / long-chain 3-hydroxyacyl-CoA dehydrogenase: Mtpalpha.
8. 3-Oxotetradecanoyl-CoA <=> Lauroyl-CoA + Acetyl-CoA. Lauroyl-CoA + Acetyl-CoA <=> CoA + 3-Oxotetradecanoyl-CoA (R03858, EC 2.3.1.16). Catalysed by acetyl-CoA acyltransferase 2: yip2; acetyl-CoA acyltransferase: Mtpbeta.
9. Lauroyl-CoA => 2-trans-Dodecenoyl-CoA. Lauroyl-CoA + FAD <=> 2-trans-Dodecenoyl-CoA + FADH2 (R03857, EC 1.3.3.6, 1.3.8.7). Catalysed by acyl-CoA oxidase: 412020, 552757; acyl-CoA dehydrogenase: Mcad.
10. 2-trans-Dodecenoyl-CoA <=> (S)-3-Hydroxydodecanoyl-CoA. (S)-3-Hydroxydodecanoyl-CoA <=> 2-trans-Dodecenoyl-CoA + H2O (R04170, EC 4.2.1.17). Catalysed by enoyl-CoA hydratase: Echs1; enoyl-CoA hydratase / long-chain 3-hydroxyacyl-CoA dehydrogenase: Mtpalpha.
11. (S)-3-Hydroxydodecanoyl-CoA <=> 3-Oxododecanoyl-CoA. (S)-3-Hydroxydodecanoyl-CoA + NAD+ <=> 3-Oxododecanoyl-CoA + NADH + H+ (R04741, EC 1.1.1.211). Catalysed by enoyl-CoA hydratase / long-chain 3-hydroxyacyl-CoA dehydrogenase: Mtpalpha.
12. 3-Oxododecanoyl-CoA <=> Decanoyl-CoA + Acetyl-CoA. Decanoyl-CoA + Acetyl-CoA <=> CoA + 3-Oxododecanoyl-CoA (R04742, EC 2.3.1.16). Catalysed by acetyl-CoA acyltransferase 2: yip2; acetyl-CoA acyltransferase: Mtpbeta.
13. Decanoyl-CoA => trans-Dec-2-enoyl-CoA. Decanoyl-CoA + FAD <=> trans-Dec-2-enoyl-CoA + FADH2 (R04754, EC 1.3.3.6, 1.3.8.7). Catalysed by acyl-CoA oxidase: 412020, 552757; acyl-CoA dehydrogenase: Mcad.
14. trans-Dec-2-enoyl-CoA <=> (S)-Hydroxydecanoyl-CoA. (S)-Hydroxydecanoyl-CoA <=> trans-Dec-2-enoyl-CoA + H2O (R04744, EC 4.2.1.17). Catalysed by enoyl-CoA hydratase: Echs1; enoyl-CoA hydratase / long-chain 3-hydroxyacyl-CoA dehydrogenase: Mtpalpha.
15. (S)-Hydroxydecanoyl-CoA <=> 3-Oxodecanoyl-CoA. (S)-Hydroxydecanoyl-CoA + NAD+ <=> 3-Oxodecanoyl-CoA + NADH + H+ (R04743, EC 1.1.1.211). Catalysed by enoyl-CoA hydratase / long-chain 3-hydroxyacyl-CoA dehydrogenase: Mtpalpha.
16. 3-Oxodecanoyl-CoA <=> Octanoyl-CoA + Acetyl-CoA. Octanoyl-CoA + Acetyl-CoA <=> CoA + 3-Oxodecanoyl-CoA (R03778, EC 2.3.1.16). Catalysed by acetyl-CoA acyltransferase 2: yip2; acetyl-CoA acyltransferase: Mtpbeta.
17. Octanoyl-CoA => trans-Oct-2-enoyl-CoA. Octanoyl-CoA + FAD <=> trans-Oct-2-enoyl-CoA + FADH2 (R03777, EC 1.3.3.6, 1.3.8.7). Catalysed by acyl-CoA oxidase: 412020, 552757; acyl-CoA dehydrogenase: Mcad.
18. trans-Oct-2-enoyl-CoA <=> (S)-3-Hydroxyoctanoyl-CoA. (S)-3-Hydroxyoctanoyl-CoA <=> trans-Oct-2-enoyl-CoA + H2O (R04746, EC 4.2.1.17). Catalysed by enoyl-CoA hydratase: Echs1; enoyl-CoA hydratase / long-chain 3-hydroxyacyl-CoA dehydrogenase: Mtpalpha.
19. (S)-3-Hydroxyoctanoyl-CoA <=> 3-Oxooctanoyl-CoA. (S)-3-Hydroxyoctanoyl-CoA + NAD+ <=> 3-Oxooctanoyl-CoA + NADH + H+ (R04745, EC 1.1.1.211). Catalysed by enoyl-CoA hydratase / long-chain 3-hydroxyacyl-CoA dehydrogenase: Mtpalpha.
20. 3-Oxooctanoyl-CoA <=> Hexanoyl-CoA + Acetyl-CoA. Hexanoyl-CoA + Acetyl-CoA <=> CoA + 3-Oxooctanoyl-CoA (R04747, EC 2.3.1.16). Catalysed by acetyl-CoA acyltransferase 2: yip2; acetyl-CoA acyltransferase: Mtpbeta.
21. Hexanoyl-CoA => trans-Hex-2-enoyl-CoA. Hexanoyl-CoA + FAD <=> trans-Hex-2-enoyl-CoA + FADH2 (R04751, EC 1.3.3.6, 1.3.8.1, 1.3.8.5, 1.3.8.7). Catalysed by acyl-CoA oxidase: 412020, 552757; butyryl-CoA dehydrogenase: Arc42 (411697); acyl-CoA dehydrogenase: Mcad; short-chain 2-methylacyl-CoA dehydrogenase: 409712.
22. trans-Hex-2-enoyl-CoA <=> (S)-Hydroxyhexanoyl-CoA. (S)-Hydroxyhexanoyl-CoA <=> trans-Hex-2-enoyl-CoA + H2O (R04749, EC 4.2.1.17). Catalysed by enoyl-CoA hydratase: Echs1; enoyl-CoA hydratase / long-chain 3-hydroxyacyl-CoA dehydrogenase: Mtpalpha.
23. (S)-Hydroxyhexanoyl-CoA <=> 3-Oxohexanoyl-CoA. (S)-Hydroxyhexanoyl-CoA + NAD+ <=> 3-Oxohexanoyl-CoA + NADH + H+ (R04748, EC 1.1.1.211). Catalysed by enoyl-CoA hydratase / long-chain 3-hydroxyacyl-CoA dehydrogenase: Mtpalpha.
24. 3-Oxohexanoyl-CoA <=> Butanoyl-CoA + Acetyl-CoA. Acetyl-CoA + Butanoyl-CoA <=> CoA + 3-Oxohexanoyl-CoA (R01177, EC 2.3.1.16, 2.3.1.9). Catalysed by acetyl-CoA C-acetyltransferase: Acat1 (726218), Acat2 (551395); acetyl-CoA acyltransferase 2: yip2; acetyl-CoA acyltransferase: Mtpbeta.
25. Butanoyl-CoA => Crotonoyl-CoA. Butanoyl-CoA + FAD <=> FADH2 + Crotonoyl-CoA (R01175, EC 1.3.3.6, 1.3.8.1, 1.3.8.7). Catalysed by acyl-CoA oxidase: 412020, 552757; butyryl-CoA dehydrogenase: Arc42; acyl-CoA dehydrogenase: Mcad; short-chain 2-methylacyl-CoA dehydrogenase: 409712.
26. Crotonoyl-CoA <=> (S)-3-Hydroxybutanoyl-CoA. (S)-3-Hydroxybutanoyl-CoA <=> Crotonoyl-CoA + H2O (R03026, EC 4.2.1.17). Catalysed by enoyl-CoA hydratase: Echs1; enoyl-CoA hydratase / long-chain 3-hydroxyacyl-CoA dehydrogenase: Mtpalpha.
27. (S)-3-Hydroxybutanoyl-CoA <=> Acetoacetyl-CoA. Reaction R01975. No gene is listed for this step.
28. Acetoacetyl-CoA <=> Acetyl-CoA. 2 Acetyl-CoA <=> CoA + Acetoacetyl-CoA (R00238, EC 2.3.1.16, 2.3.1.9). Catalysed by acetyl-CoA C-acetyltransferase: Acat1, Acat2; acetyl-CoA acyltransferase 2: yip2; acetyl-CoA acyltransferase: Mtpbeta.

Further reactions:
  Hexadecanoic acid <=> Palmitoyl-CoA. ATP + Hexadecanoic acid + CoA <=> AMP + Palmitoyl-CoA + Diphosphate (R01280, EC 6.2.1.3). Catalysed by long-chain-fatty-acid---CoA ligase: Acsl (409515), 412541; long-chain-fatty-acid---CoA ligase: bgm (551837).
  L-Palmitoylcarnitine => Palmitoyl-CoA. Palmitoyl-CoA + L-Carnitine <=> CoA + L-Palmitoylcarnitine (R01923, EC 2.3.1.21). Catalysed by carnitine O-palmitoyltransferase 1, liver isoform: whd (550695); carnitine O-palmitoyltransferase 2: CPT2 (411473).
  Glutaryl-CoA => Crotonoyl-CoA. Glutaryl-CoA + FAD <=> FADH2 + Crotonoyl-CoA + CO2 (R02487, EC 1.3.8.6). Catalysed by glutaryl-CoA dehydrogenase: 410254.
  cis,cis-3,6-Dodecadienoyl-CoA <=> trans,cis-Lauro-2,6-dienoyl-CoA (R04756, EC 5.3.3.8). Catalysed by Delta3-Delta2-enoyl-CoA isomerase: 552000; Delta3-Delta2-enoyl-CoA isomerase: 552143.
  Primary alcohol <=> Aldehyde. Primary alcohol + NAD+ <=> Aldehyde + NADH + H+ (R00623, EC 1.1.1.1). Catalysed by S-(hydroxymethyl)glutathione dehydrogenase / alcohol dehydrogenase: Fdh (409773).
  Aldehyde <=> Fatty acid. Aldehyde + NAD+ + H2O <=> Fatty acid + NADH + H+ (R00631, EC 1.2.1.3). Catalysed by aldehyde dehydrogenase (NAD+): Aldh (550687), 408559; aldehyde dehydrogenase family 7 member A1: Aldh7A1 (411140).

Modules complete in this genome:
  beta-Oxidation, acyl-CoA synthesis (M00086)
  beta-Oxidation (M00087)
